Cysteine and methionine metabolism - Sulfitobacter donghicola
KEGG pathway sdo00270
Organism: Sulfitobacter donghicola (Prokaryotes > Bacteria > Alphaproteobacteria > Sulfitobacter)
Genes are placed on KEGG's reference pathway by orthology. The organism may not use every step.
Class: Metabolism > Amino acid metabolism

Cysteine and methionine are sulfur-containing amino acids. Cysteine is synthesized from serine through different pathways in different organism groups. In bacteria and plants, cysteine is converted from serine (via acetylserine) by transfer of hydrogen sulfide. In animals, methionine-derived homocysteine is used as sulfur source and its condensation product with serine (cystathionine) is converted to cysteine. Cysteine is metabolized to pyruvate in multiple routes. Methionine is an essential amino acid, which animals cannot synthesize. In bacteria and plants, methionine is synthesized from aspartate. S-Adenosylmethionine (SAM), synthesized from methionine and ATP, is a methyl group donor in many important transfer reactions including DNA methylation for regulation of gene expression. SAM may also be used to regenerate methionine in the methionine salvage pathway.

## Methionine biosynthesis, aspartate => homoserine => methionine (module M00017, complete in this genome)
Step 1: L-Aspartate => 4-Phospho-L-aspartate. ATP + L-Aspartate <=> ADP + 4-Phospho-L-aspartate (R00480, EC 2.7.2.4). Catalysed by aspartate kinase: SD1155_08790.
Step 2: 4-Phospho-L-aspartate => L-Aspartate 4-semialdehyde. L-Aspartate 4-semialdehyde + Orthophosphate + NADP+ <=> 4-Phospho-L-aspartate + NADPH + H+ (R02291, EC 1.2.1.11). Catalysed by aspartate-semialdehyde dehydrogenase: SD1155_09120.
Step 3: L-Aspartate 4-semialdehyde <=> L-Homoserine. L-Homoserine + NAD+ <=> L-Aspartate 4-semialdehyde + NADH + H+ (R01773, EC 1.1.1.3). Catalysed by homoserine dehydrogenase: SD1155_08795. Alternatively: L-Homoserine + NADP+ <=> L-Aspartate 4-semialdehyde + NADPH + H+ (R01775, EC 1.1.1.3). Catalysed by homoserine dehydrogenase: SD1155_08795.
Step 4: L-Homoserine <=> O-Succinyl-L-homoserine. Succinyl-CoA + L-Homoserine <=> CoA + O-Succinyl-L-homoserine (R01777, EC 2.3.1.46). Catalysed by homoserine O-acetyltransferase/O-succinyltransferase: SD1155_04185.
Step 5: O-Succinyl-L-homoserine => L-Cystathionine. O-Succinyl-L-homoserine + L-Cysteine <=> L-Cystathionine + Succinate (R03260, EC 2.5.1.48). Catalysed by cystathionine gamma-synthase: SD1155_04610.
Step 6: From the product of step 3: L-Homoserine => O-Phospho-L-homoserine. ATP + L-Homoserine <=> ADP + O-Phospho-L-homoserine (R01771, EC 2.7.1.39). Catalysed by homoserine kinase: SD1155_08805.
Step 7: O-Phospho-L-homoserine => L-Cystathionine. Reaction R13363. No gene is listed for this step.
Step 8: L-Cystathionine => L-Homocysteine. L-Cystathionine + H2O <=> L-Homocysteine + Ammonia + Pyruvate (R01286, EC 4.4.1.13). Catalysed by cysteine-S-conjugate beta-lyase: SD1155_04605.
Step 9: L-Homocysteine => L-Methionine. 5-Methyltetrahydrofolate + L-Homocysteine <=> Tetrahydrofolate + L-Methionine (R00946, EC 2.1.1.13). Catalysed by methionine synthase / methylenetetrahydrofolate reductase (NADH): SD1155_04600. Alternatively: 5-Methyltetrahydropteroyltri-L-glutamate + L-Homocysteine <=> Tetrahydropteroyltri-L-glutamate + L-Methionine (R04405, EC 2.1.1.14). Catalysed by 5-methyltetrahydropteroyltriglutamate--homocysteine methyltransferase: metE (SD1155_04595).

## Cysteine biosynthesis, serine => cysteine (module M00021, complete in this genome)
Step 1: L-Serine <=> O-Acetyl-L-serine. L-Serine + Acetyl-CoA <=> O-Acetyl-L-serine + CoA (R00586, EC 2.3.1.30). Catalysed by serine O-acetyltransferase: cysE (SD1155_05390).
Step 2: O-Acetyl-L-serine + Hydrogen sulfide => L-Cysteine. O-Acetyl-L-serine + Hydrogen sulfide <=> L-Cysteine + Acetate (R00897, EC 2.5.1.47). Catalysed by cysteine synthase: cysK (SD1155_05250).

## Cysteine biosynthesis, methionine => cysteine (module M00609, partly present)
Step 1: L-Methionine => S-Adenosyl-L-methionine. Orthophosphate + Diphosphate + S-Adenosyl-L-methionine <=> ATP + L-Methionine + H2O (R00177, EC 2.5.1.6). Catalysed by S-adenosylmethionine synthetase: SD1155_10940.
Step 2: S-Adenosyl-L-methionine => S-Adenosyl-L-homocysteine. Reaction R10404. No gene is listed for this step.
Step 3: S-Adenosyl-L-homocysteine => S-Ribosyl-L-homocysteine. S-Adenosyl-L-homocysteine + H2O <=> S-Ribosyl-L-homocysteine + Adenine (R00194, EC 3.2.2.9). Catalysed by adenosylhomocysteine nucleosidase: SD1155_10075.
Step 4: S-Ribosyl-L-homocysteine => L-Homocysteine. S-Ribosyl-L-homocysteine <=> (S)-4,5-Dihydroxypentane-2,3-dione + L-Homocysteine (R01291, EC 4.4.1.21). Catalysed by S-ribosylhomocysteine lyase: SD1155_00380.
Step 5: L-Homocysteine => L-Cystathionine. O-Acetyl-L-serine + L-Homocysteine <=> L-Cystathionine + Acetate (R10305, EC 2.5.1.134). Catalysed by cystathionine beta-synthase (O-acetyl-L-serine): SD1155_04925.
Step 6: L-Cystathionine <=> L-Cysteine. L-Cystathionine + H2O <=> L-Cysteine + Ammonia + 2-Oxobutanoate (R01001, EC 4.4.1.1). Catalysed by cystathionine gamma-lyase / homocysteine desulfhydrase: SD1155_04930.

## Further reactions
  5'-Methylthioadenosine => 5-Methylthio-D-ribose. 5'-Methylthioadenosine + H2O <=> Adenine + 5-Methylthio-D-ribose (R01401, EC 3.2.2.9). Catalysed by adenosylhomocysteine nucleosidase: SD1155_10075.
  5'-Methylthioadenosine => S-Methyl-5-thio-D-ribose 1-phosphate. 5'-Methylthioadenosine + Orthophosphate <=> Adenine + S-Methyl-5-thio-D-ribose 1-phosphate (R01402, EC 2.4.2.28). Catalysed by purine-nucleoside/S-methyl-5'-thioadenosine phosphorylase / adenosine deaminase: SD1155_08095.
  4-Methylthio-2-oxobutanoic acid <=> L-Methionine. L-Glutamine + 4-Methylthio-2-oxobutanoic acid <=> 2-Oxoglutaramate + L-Methionine (R12507, EC 2.6.1.117). Catalysed by L-glutamine---4-(methylsulfanyl)-2-oxobutanoate aminotransferase: SD1155_02580.
  L-Homoserine => O-Acetyl-L-homoserine. Acetyl-CoA + L-Homoserine <=> CoA + O-Acetyl-L-homoserine (R01776, EC 2.3.1.31). Catalysed by homoserine O-acetyltransferase/O-succinyltransferase: SD1155_04185.
  O-Acetyl-L-homoserine => L-Homocysteine. O-Acetyl-L-homoserine + Thiosulfate + Thioredoxin + H+ <=> L-Homocysteine + Sulfite + Thioredoxin disulfide + Acetate (R02026). Catalysed by cystathionine gamma-synthase: SD1155_04610.
  O-Acetyl-L-homoserine => L-Cystathionine. O-Acetyl-L-homoserine + L-Cysteine <=> L-Cystathionine + Acetate (R03217, EC 2.5.1.48). Catalysed by cystathionine gamma-synthase: SD1155_04610.
  O-Succinyl-L-homoserine => 2-Oxobutanoate. O-Succinyl-L-homoserine + H2O <=> 2-Oxobutanoate + Succinate + Ammonia (R00999, EC 2.5.1.48). Catalysed by cystathionine gamma-synthase: SD1155_04610.
  2-Oxobutanoate <=> (S)-2-Aminobutanoate. (S)-2-Aminobutanoate + 2-Oxoglutarate <=> 2-Oxobutanoate + L-Glutamate (R10991, EC 2.6.1.42). Catalysed by branched-chain amino acid aminotransferase: SD1155_05560.
  O-Succinyl-L-homoserine => L-Homocysteine. O-Succinyl-L-homoserine + Hydrogen sulfide <=> L-Homocysteine + Succinate (R01288, EC 2.5.1.48). Catalysed by cystathionine gamma-synthase: SD1155_04610.
  L-Cysteine <=> Pyruvate. L-Cysteine + H2O <=> Hydrogen sulfide + Pyruvate + Ammonia (R00782, EC 4.4.1.1, 4.4.1.13). Catalysed by cysteine-S-conjugate beta-lyase: SD1155_04605; cystathionine gamma-lyase / homocysteine desulfhydrase: SD1155_04930.
  Mercaptopyruvate => 3-Mercaptolactate. 3-Mercaptolactate + NAD+ <=> Mercaptopyruvate + NADH + H+ (R03104, EC 1.1.1.27). Catalysed by L-lactate dehydrogenase: SD1155_02755.
  L-Cystine => Thiocysteine. L-Cystine + H2O <=> Pyruvate + Ammonia + Thiocysteine (R02408, EC 4.4.1.1, 4.4.1.13). Catalysed by cysteine-S-conjugate beta-lyase: SD1155_04605; cystathionine gamma-lyase / homocysteine desulfhydrase: SD1155_04930.
  L-Serine => Dehydroalanine. L-Serine <=> Dehydroalanine + H2O (R00590, EC 4.3.1.17). Catalysed by L-serine dehydratase: sdaAA (SD1155_02375), sdaAB (SD1155_02380).
  3-Phosphonooxypyruvate <=> 3-Phospho-D-glycerate. 3-Phospho-D-glycerate + NAD+ <=> 3-Phosphonooxypyruvate + NADH + H+ (R01513, EC 1.1.1.95). Catalysed by D-3-phosphoglycerate dehydrogenase / 2-oxoglutarate reductase: SD1155_10630.
  O-Phospho-L-serine => L-Cysteine. O-Phospho-L-serine + Hydrogen sulfide <=> L-Cysteine + Orthophosphate (R07274, EC 2.5.1.47). Catalysed by cysteine synthase: cysK.
  L-Methionine S-oxide => L-Methionine. L-Methionine + Thioredoxin disulfide + H2O <=> L-Methionine S-oxide + Thioredoxin (R02025, EC 1.8.4.14). Catalysed by L-methionine (R)-S-oxide reductase: SD1155_10600.
  (2R)-3-Sulfolactate <=> 3-Sulfopyruvate. (2R)-3-Sulfolactate + NAD+ <=> 3-Sulfopyruvate + NADH + H+ (R07136, EC 1.1.1.37). Catalysed by malate dehydrogenase: mdh (SD1155_06240).

## Modules complete in this genome
  Cysteine biosynthesis, serine => cysteine (M00021)
  Methionine biosynthesis, aspartate => homoserine => methionine (M00017)
